Membrane bioenergetics in Bradyrhizobium erythrophlei GAS242
Subsystem of EMBL GEMs Bradyrhizobium erythrophlei GAS242, a genome-scale metabolic model of Bradyrhizobium erythrophlei GAS242. It holds 3 reactions and 2 genes.
The model file names no subsystems; reactions are grouped by the subsystem or pathway that their identifiers have in BiGG, VMH, KEGG or MetaCyc, so a group may be only a fragment of its pathway.

- FMN + H+ + NADPH -> NADP+ + Flavin mononucleotide reduced in the cytosol. FMN reductase  NADPH dependent, encoded by WP_079567566.1.
- H+ + NADH + Menaquinone 7 -> NAD+ + Menaquinol 7 in the cytosol. NADH dehydrogenase  Menaquinone 7  no proton, encoded by WP_079566427.1.
- 2 H+ [cytosol] + Nitrate [cytosol] + Menaquinol 7 [cytosol] -> H2O [cytosol] + Nitrite [cytosol] + 2 H+ [extracellular space] + Menaquinone 7 [cytosol]. Nitrate reductase, no gene assigned.

Genes: WP_079567566.1, WP_079566427.1